A KEGG organism pathway
Organism: Mycobacterium xenopi (Prokaryotes > Bacteria > Actinomycetota > Mycobacterium)
Genes are placed on KEGG's reference pathway by orthology. The organism may not use every step.

## Reactions
* 3-Hydroxy-3-(4-methylpent-3-en-1-yl)glutaryl-CoA => 7-Methyl-3-oxo-6-octenoyl-CoA. 3-Hydroxy-3-(4-methylpent-3-en-1-yl)glutaryl-CoA <=> 7-Methyl-3-oxo-6-octenoyl-CoA + Acetate (R08090, EC 4.1.3.4). Catalysed by hydroxymethylglutaryl-CoA lyase: MYXE_35510.
* 7-Methyl-3-oxo-6-octenoyl-CoA => 5-Methylhex-4-enoyl-CoA. 7-Methyl-3-oxo-6-octenoyl-CoA + CoA <=> 5-Methylhex-4-enoyl-CoA + Acetyl-CoA (R08091, EC 2.3.1.16). Catalysed by acetyl-CoA acyltransferase: MYXE_07010, atoB_1 (MYXE_07780), MYXE_09240, atoB_2 (MYXE_09880), MYXE_10810, MYXE_14500, ltp1 (MYXE_32120), MYXE_42350.
* (2E)-5-Methylhexa-2,4-dienoyl-CoA => 3-Hydroxy-5-methylhex-4-enoyl-CoA. (2E)-5-Methylhexa-2,4-dienoyl-CoA + H2O <=> 3-Hydroxy-5-methylhex-4-enoyl-CoA (R08093, EC 4.2.1.17). Catalysed by enoyl-CoA hydratase: echA8 (MYXE_13650), echA14 (MYXE_17740), echA12 (MYXE_28550), echA17 (MYXE_34470); 3-hydroxyacyl-CoA dehydrogenase / enoyl-CoA hydratase / 3-hydroxybutyryl-CoA epimerase: MYXE_11550.
* 3-Hydroxy-5-methylhex-4-enoyl-CoA => 5-Methyl-3-oxo-4-hexenoyl-CoA. 3-Hydroxy-5-methylhex-4-enoyl-CoA + NAD+ <=> 5-Methyl-3-oxo-4-hexenoyl-CoA + NADH + H+ (R08094, EC 1.1.1.35). Catalysed by 3-hydroxyacyl-CoA dehydrogenase / enoyl-CoA hydratase / 3-hydroxybutyryl-CoA epimerase: MYXE_11550.
* 5-Methyl-3-oxo-4-hexenoyl-CoA => 3-Methylcrotonyl-CoA. 5-Methyl-3-oxo-4-hexenoyl-CoA + CoA <=> 3-Methylcrotonyl-CoA + Acetyl-CoA (R08095, EC 2.3.1.16). Catalysed by acetyl-CoA acyltransferase: MYXE_07010, atoB_1, MYXE_09240, atoB_2, MYXE_10810, MYXE_14500, ltp1, MYXE_42350.
* cis-2-Methyl-5-isopropylhexa-2,5-dienoyl-CoA => 3-Hydroxy-2,6-dimethyl-5-methylene-heptanoyl-CoA. cis-2-Methyl-5-isopropylhexa-2,5-dienoyl-CoA + H2O <=> 3-Hydroxy-2,6-dimethyl-5-methylene-heptanoyl-CoA (R06411, EC 4.2.1.17). Catalysed by enoyl-CoA hydratase: echA8, echA14, echA12, echA17; 3-hydroxyacyl-CoA dehydrogenase / enoyl-CoA hydratase / 3-hydroxybutyryl-CoA epimerase: MYXE_11550.
* trans-2-Methyl-5-isopropylhexa-2,5-dienoyl-CoA => 3-Hydroxy-2,6-dimethyl-5-methylene-heptanoyl-CoA. trans-2-Methyl-5-isopropylhexa-2,5-dienoyl-CoA + H2O <=> 3-Hydroxy-2,6-dimethyl-5-methylene-heptanoyl-CoA (R06412, EC 4.2.1.17). Catalysed by enoyl-CoA hydratase: echA8, echA14, echA12, echA17; 3-hydroxyacyl-CoA dehydrogenase / enoyl-CoA hydratase / 3-hydroxybutyryl-CoA epimerase: MYXE_11550.
* Links (R)-(+)-Citronellal and Citronellate. (R)-(+)-Citronellal + NAD+ + H2O <=> Citronellate + NADH + H+ (R08087, EC 1.2.1.-). Catalysed by citronellol/citronellal dehydrogenase: MYXE_08260, MYXE_36680.
* Links (S)-(-)-Citronellal and Citronellate. (S)-(-)-Citronellal + NAD+ + H2O <=> Citronellate + NADH + H+ (R08096, EC 1.2.1.-). Catalysed by citronellol/citronellal dehydrogenase: MYXE_08260, MYXE_36680.
* Links beta-Citronellol and (R)-(+)-Citronellal. beta-Citronellol + NAD+ <=> (R)-(+)-Citronellal + NADH + H+ (R10125, EC 1.1.1.-). Catalysed by citronellol/citronellal dehydrogenase: MYXE_08260, MYXE_36680.
* Links (-)-Citronellol and (S)-(-)-Citronellal. (-)-Citronellol + NAD+ <=> (S)-(-)-Citronellal + NADH + H+ (R10126, EC 1.1.1.-). Catalysed by citronellol/citronellal dehydrogenase: MYXE_08260, MYXE_36680.

Name of this pathway: Pinene, camphor and geraniol degradation - Mycobacterium xenopi
KEGG pathway mxe00907
Class: Metabolism > Metabolism of terpenoids and polyketides
